# Arachidonic acid metabolism - Atta cephalotes (leaf cutting ant)
KEGG pathway acep00590
Organism: Atta cephalotes (leaf cutting ant) (Eukaryotes > Animals > Insects > Hymenoptera)
Projected from a reference pathway through KEGG orthologs, so not all of it need apply to this organism.
Class: Metabolism > Lipid metabolism

[Reactions]
- Phosphatidylcholine <=> Arachidonate. Phosphatidylcholine + H2O <=> 1-Acyl-sn-glycero-3-phosphocholine + Arachidonate (R01317, EC 3.1.1.4). Catalysed by secretory phospholipase A2: GXIVsPLA2 (105627537), 105626338, 105617590, 105625247, 105621604, 105618807; phospholipase B1, membrane-associated: 105623326; calcium-independent phospholipase A2: iPLA2-VIA (105621014).
- Prostaglandin F2alpha => 15-Keto-prostaglandin F2alpha. Prostaglandin F2alpha + NAD+ <=> 15-Keto-prostaglandin F2alpha + NADH + H+ (R02683, EC 1.1.1.141). Catalysed by 15-hydroxyprostaglandin dehydrogenase (NAD): 105626270, 105618726, 105618727, 105619340.
- Prostaglandin H2 <=> Prostaglandin E2 (R02265, EC 5.3.99.3). Catalysed by microsomal prostaglandin-E synthase 2: Su(P) (105617815); cytosolic prostaglandin-E synthase: p23 (105627540).
- Prostaglandin E2 => (5Z,13E)-11alpha-Hydroxy-9,15-dioxoprost-5,13-dienoate. Prostaglandin E2 + NAD+ <=> (5Z,13E)-11alpha-Hydroxy-9,15-dioxoprost-5,13-dienoate + NADH + H+ (R02580, EC 1.1.1.141). Catalysed by 15-hydroxyprostaglandin dehydrogenase (NAD): 105626270, 105618726, 105618727, 105619340.
- (5Z,13E)-11alpha-Hydroxy-9,15-dioxoprost-5,13-dienoate => (5Z)-11alpha-Hydroxy-9,15-dioxoprostanoate. (5Z)-11alpha-Hydroxy-9,15-dioxoprostanoate + NAD+ <=> (5Z,13E)-11alpha-Hydroxy-9,15-dioxoprost-5,13-dienoate + NADH + H+ (R04556, EC 1.3.1.48). Catalysed by prostaglandin reductase 1: 105622187, 105622225.
- (5Z,13E)-11alpha-Hydroxy-9,15-dioxoprost-5,13-dienoate => (5Z)-11alpha-Hydroxy-9,15-dioxoprostanoate. (5Z)-11alpha-Hydroxy-9,15-dioxoprostanoate + NADP+ <=> (5Z,13E)-11alpha-Hydroxy-9,15-dioxoprost-5,13-dienoate + NADPH + H+ (R04557, EC 1.3.1.48). Catalysed by prostaglandin reductase 1: 105622187, 105622225.
- Prostaglandin E2 => Prostaglandin F2alpha. Prostaglandin F2alpha + NADP+ <=> Prostaglandin E2 + NADPH + H+ (R02581, EC 1.1.1.184, 1.1.1.189). Catalysed by carbonyl reductase 1: 105619849, 105627303.
- Prostaglandin H2 <=> Prostaglandin D2 (R02266, EC 5.3.99.2). Catalysed by prostaglandin-H2 D-isomerase / glutathione transferase: 105625994, 105625995, 105626039, 105626166, 105626167.
- 15(S)-HPETE => (15S)-15-Hydroxy-5,8,11-cis-13-trans-eicosatetraenoate. 2 Glutathione + 15(S)-HPETE <=> Glutathione disulfide + (15S)-15-Hydroxy-5,8,11-cis-13-trans-eicosatetraenoate + H2O (R07035, EC 1.11.1.12). Catalysed by phospholipid-hydroperoxide glutathione peroxidase: Gtpx (105625818).
- Leukotriene A4 => Leukotriene B4. Leukotriene A4 + H2O <=> Leukotriene B4 (R03057, EC 3.3.2.6). Catalysed by leukotriene-A4 hydrolase: 105622142.
- Leukotriene B4 => 12-Keto-leukotriene B4. Leukotriene B4 + NAD+ <=> 12-Keto-leukotriene B4 + H+ + NADH (R03863, EC 1.3.1.48). Catalysed by prostaglandin reductase 1: 105622187, 105622225.
- Leukotriene B4 => 12-Keto-leukotriene B4. Leukotriene B4 + NADP+ <=> 12-Keto-leukotriene B4 + H+ + NADPH (R03864, EC 1.3.1.48). Catalysed by prostaglandin reductase 1: 105622187, 105622225.
- Leukotriene C4 => Leukotriene D4. Leukotriene C4 + H2O <=> Leukotriene D4 + L-Glutamate (R09875, EC 3.4.19.14). Catalysed by gamma-glutamyltranspeptidase / glutathione hydrolase / leukotriene-C4 hydrolase: 105620280, 105624406.
- 5(S)-HPETE => 5(S)-HETE. 2 Glutathione + 5(S)-HPETE <=> Glutathione disulfide + 5(S)-HETE + H2O (R07034, EC 1.11.1.12). Catalysed by phospholipid-hydroperoxide glutathione peroxidase: Gtpx.
- 12(S)-HPETE => 12(S)-HETE. 2 Glutathione + 12(S)-HPETE <=> Glutathione disulfide + 12(S)-HETE + H2O (R13043, EC 1.11.1.12). Catalysed by phospholipid-hydroperoxide glutathione peroxidase: Gtpx.
